Organism: Micromonospora arida. Proteins placed by automatic annotation (unreviewed entries).

Sub-pathway: S-adenosyl-L-methionine from L-methionine
Step 1 of 1: methionine adenosyltransferase (EC 2.5.1.6). Genes: metK (DLJ58_30025, A0A3N9WQY0), metK (DLJ58_03700, A0A3N9XK84)
  L-methionine + ATP + H2O = S-adenosyl-L-methionine + phosphate + diphosphate [RHEA:21080]

Pathway: S-adenosyl-L-methionine biosynthesis (amino-acid biosynthesis) in Micromonospora arida.
